Target: Aanat
Organism: Mus musculus (translated from human by orthology)
Evidence: text mining, prediction, high-throughput screens or automatic expansion of pathway diagrams; not curated as such by hand
Identifier: O88816
Protein name: Serotonin N-acetyltransferase

Text-mined or predicted regulation:
1. Prkca acts on Aanat [NetworKIN; PMID 17570479]
2. Rps6ka3 (Ribosomal protein S6 kinase alpha-3) acts on Aanat [NetworKIN; PMID 17570479]
3. Crem (cAMP-responsive element modulator) induces transcription of Aanat [ExTRI, GEREDB; PMID 10949537, 20849936]
4. Bmal1 (Basic helix-loop-helix ARNT-like protein 1) induces transcription of Aanat [ExTRI; PMID 20345751]
5. Crx (Cone-rod homeobox protein) induces transcription of Aanat [ExTRI; PMID 24877634]
6. Fos (Protein c-Fos) induces transcription of Aanat [GEREDB; PMID 16687308]
7. Jun (Transcription factor Jun) induces transcription of Aanat [GEREDB; PMID 16687308]
8. Npas2 induces transcription of Aanat [ExTRI; PMID 20345751]
9. Transcription factors without a cited paper, each regulates transcription of Aanat: Cebpa, Ctcf, Egr1, Ets1, Gata3, Hnf4a [PAZAR, DoRothEA confidence D]; Hsf1 [ReMap, DoRothEA confidence D]; Rad21 [ENCODE-proximal]